Tetrahydrofolate interconversion in Oleiphilus messinensis

Class: One-carbon metabolism. Proteins placed by automatic annotation (unreviewed entries).

Member: glycine hydroxymethyltransferase (EC 2.1.2.1). Genes: glyA (OLMES_0801, A0A1Y0I665), glyA (OLMES_5032, A0A1Y0IFX3)
  (6R)-5,10-methylene-5,6,7,8-tetrahydrofolate + glycine + H2O = (6S)-5,6,7,8-tetrahydrofolate + L-serine [RHEA:15481]
Member: methylenetetrahydrofolate reductase (NADH) (EC 1.5.1.54); methylenetetrahydrofolate reductase [NAD(P)H] (EC 1.5.1.20). Genes: OLMES_1712 (A0A1Y0I5N9)
  (6S)-5-methyl-5,6,7,8-tetrahydrofolate + NAD(+) = (6R)-5,10-methylene-5,6,7,8-tetrahydrofolate + NADH + H(+) [RHEA:19821]
Member: methylenetetrahydrofolate dehydrogenase (NADP(+)) (EC 1.5.1.5); methenyltetrahydrofolate cyclohydrolase (EC 3.5.4.9). Genes: folD (OLMES_2236, A0A1Y0IA78)
  (6R)-5,10-methylene-5,6,7,8-tetrahydrofolate + NADP(+) = (6R)-5,10-methenyltetrahydrofolate + NADPH [RHEA:22812]
  (6R)-5,10-methenyltetrahydrofolate + H2O = (6R)-10-formyltetrahydrofolate + H(+) [RHEA:23700]
Other members. Genes: OLMES_5287 (A0A1Y0IFG6)
